Organism: Flavobacterium hydrophilum. Proteins placed by automatic annotation (unreviewed entries).

Sub-pathway: L-threonine from L-aspartate
Step 1 of 5: aspartate kinase (EC 2.7.2.4). Genes: DMB68_15270 (A0A2V4C0I6)
  L-aspartate + ATP = 4-phospho-L-aspartate + ADP [RHEA:23776]
Step 1 of 5: aspartate kinase (EC 2.7.2.4); homoserine dehydrogenase (EC 1.1.1.3). Genes: DMB68_11915 (A0A2V4C238), DMB68_08610 (A0A2V4C744)
  L-aspartate + ATP = 4-phospho-L-aspartate + ADP [RHEA:23776]
  L-homoserine + NAD(+) = L-aspartate 4-semialdehyde + NADH + H(+) [RHEA:15757]
  L-homoserine + NADP(+) = L-aspartate 4-semialdehyde + NADPH + H(+) [RHEA:15761]
Step 2 of 5: aspartate-semialdehyde dehydrogenase (EC 1.2.1.11). Genes: asd (DMB68_10890, A0A2V4C1K9)
  L-aspartate 4-semialdehyde + phosphate + NADP(+) = 4-phospho-L-aspartate + NADPH + H(+) [RHEA:24284]
Step 4 of 5: homoserine kinase (EC 2.7.1.39). Genes: thrB (DMB68_08615, A0A2V4C9E5)
  L-homoserine + ATP = O-phospho-L-homoserine + ADP + H(+) [RHEA:13985]
Step 5 of 5: threonine synthase (EC 4.2.3.1). Genes: DMB68_08620 (A0A2V4CAL9)
  O-phospho-L-homoserine + H2O = L-threonine + phosphate [RHEA:10840]

Pathway: L-threonine biosynthesis (amino-acid biosynthesis) in Flavobacterium hydrophilum.
